Acetoin degradation in Williamsia limnetica

Class: Ketone degradation. Proteins placed by automatic annotation (unreviewed entries).

Other members. Genes: DFR67_101539 (A0A318RTX5)
